Lipid A biosynthesis in Staphylospora marina SCSIO 07575

Genome GCF_003856495.1 (Bacilli); 1 of 9 orthologous groups present.

- LpxD, UDP-3-O-[3-hydroxymyristoyl] glucosamine N-acyltransferase (COG1044; EC 2.3.1.191): EG886_RS12560 (WP_124728460.1, 248 aa)
  a UDP-3-O-[(3R)-3-hydroxyacyl]-alpha-D-glucosamine + a (3R)-hydroxyacyl-[ACP] = a UDP-2-N,3-O-bis[(3R)-3-hydroxyacyl]-alpha-D-glucosamine + holo-[ACP] + H(+)
Not found in this genome: LpxA (COG1043), LpxC (COG0774), LpxB (COG0763), LpxK (COG1663), KdsA (COG2877), KdsB (COG1212), KdtA (COG1519), LpxP (COG1560)
